Organism: Galdieria sulphuraria
Source: MapMan bin assignment (Mercator4 X4, Ensembl Plants 39)

Genes assigned to this bin (1):
- Gasu_41040 (fumarylacetoacetase)

MapMan bin: Amino acid metabolism > degradation > aromatic amino acid > tyrosine > fumarylacetoacetate hydrolase
Identifier: 4.2.8.3.3
Parent bin: Amino acid metabolism > degradation > aromatic amino acid > tyrosine
